A KEGG organism pathway
Organism: Gloeomargarita lithophora (Prokaryotes > Bacteria > Cyanobacteriota > Gloeomargarita)
Genes are placed on KEGG's reference pathway by orthology. The organism may not use every step.

Genes:
  rpsA (GlitD10_1131): SSU ribosomal protein S1P [K02945]
  rpsB (GlitD10_2748): 30S ribosomal protein S2 [K02967]
  rpsC (GlitD10_1992): 30S ribosomal protein S3 [K02982]
  rpsD (GlitD10_2166): 30S ribosomal protein S4 [K02986]
  rpsE (GlitD10_2002): 30S ribosomal protein S5 [K02988]
  rpsF (GlitD10_2045): 30S ribosomal protein S6 [K02990]
  rpsG (GlitD10_1212): 30S ribosomal protein S7 [K02992]
  rpsH (GlitD10_1999): 30S ribosomal protein S8 [K02994]
  rpsI (GlitD10_0004): 30S ribosomal protein S9 [K02996]
  rpsJ (GlitD10_1209): 30S ribosomal protein S10 [K02946]
  rpsK (GlitD10_2083): 30S ribosomal protein S11 [K02948]
  rpsL (GlitD10_1213): 30S ribosomal protein S12 [K02950]
  rpsM (GlitD10_2084): ribosomal protein S13 [K02952]
  rpsN (GlitD10_0067): 30S ribosomal protein S14 [K02954]
  rpsO (GlitD10_0190): 30S ribosomal protein S15 [K02956]
  rpsP (GlitD10_2813): 30S ribosomal protein S16 [K02959]
  rpsQ (GlitD10_1995): SSU ribosomal protein S17P [K02961]
  rpsR (GlitD10_2895): 30S ribosomal protein S18 [K02963]
  rpsS (GlitD10_1990): 30S ribosomal protein S19 [K02965]
  rpsT (GlitD10_2299): 30S ribosomal protein S20 [K02968]
  rpsU (GlitD10_0746): ribosomal protein S21 [K02970]
  rplA (GlitD10_2170): 50S ribosomal protein L1 [K02863]
  rplB (GlitD10_1989): 50S ribosomal protein L2 [K02886]
  rplC (GlitD10_1986): 50S ribosomal protein L3 [K02906]
  rplD (GlitD10_1987): 50S ribosomal protein L4 [K02926]
  rplE (GlitD10_1998): 50S ribosomal protein L5 [K02931]
  rplF (GlitD10_2000): 50S ribosomal protein L6 [K02933]
  rplL (GlitD10_2172): 50S ribosomal protein L7/L12 [K02935]
  rplI (GlitD10_1451): 50S ribosomal protein L9 [K02939]
  rplJ (GlitD10_2171): 50S ribosomal protein L10 [K02864]
  rplK (GlitD10_2169): 50S ribosomal protein L11 [K02867]
  rplM (GlitD10_0005): 50S ribosomal protein L13 [K02871]
  rplN (GlitD10_1996): ribosomal protein L14 [K02874]
  rplO (GlitD10_2003): 50S ribosomal protein L15 [K02876]
  rplP (GlitD10_1993): 50S ribosomal protein L16 [K02878]
  rplQ (GlitD10_2081): 50S ribosomal protein L17 [K02879]
  rplR (GlitD10_2001): 50S ribosomal protein L18 [K02881]
  rplS (GlitD10_2662): 50S ribosomal protein L19 [K02884]
  rplT (GlitD10_0359): Ribosomal protein L20, bacterial and organelle form [K02887]
  rplU (GlitD10_1104): 50S ribosomal protein L21 [K02888]
  rplV (GlitD10_1991): Ribosomal protein L22 [K02890]
  rplW (GlitD10_1988): 50S ribosomal protein L23 [K02892]
  rplX (GlitD10_1997): 50S ribosomal protein L24 [K02895]
  rpmA (GlitD10_1103): 50S ribosomal protein L27 [K02899]
  rpmB (GlitD10_0143): 50S ribosomal protein L28 [K02902]
  rpmC (GlitD10_1994): 50S ribosomal protein L29 [K02904]
  rpmE (GlitD10_0003): LSU ribosomal protein L31P [K02909]
  GlitD10_2106: hypothetical protein [K02911]
  rpmG (GlitD10_2894): 50S ribosomal protein L33 [K02913]
  GlitD10_1093: Ribosomal protein L34 [K02914]
  rpmI (GlitD10_0360): Ribosomal protein L35 [K02916]
  rpmJ (GlitD10_2085): 50S ribosomal protein L36 [K02919]

Name of this pathway: Ribosome - Gloeomargarita lithophora
KEGG pathway glt03010
Class: Genetic Information Processing > Translation
